A KEGG organism pathway
Organism: Desulfitobacterium hafniense DCB-2 (Prokaryotes > Bacteria > Clostridia > Desulfitobacterium)
The steps and any description are KEGG's general ones. This genome's genes are matched to them by orthology.

Reaction sequence 1
1. L-Valine <=> 3-Methyl-2-oxobutanoic acid. L-Valine + 2-Oxoglutarate <=> 3-Methyl-2-oxobutanoic acid + L-Glutamate (R01214, EC 2.6.1.42). Catalysed by branched-chain amino acid aminotransferase: Dhaf_2480.
2. 3-Methyl-2-oxobutanoic acid => 2-Dehydropantoate. 5,10-Methylenetetrahydrofolate + 3-Methyl-2-oxobutanoic acid + H2O <=> Tetrahydrofolate + 2-Dehydropantoate (R01226, EC 2.1.2.11). Catalysed by 3-methyl-2-oxobutanoate hydroxymethyltransferase: Dhaf_0379.
3. 2-Dehydropantoate <=> (R)-Pantoate. (R)-Pantoate + NADP+ <=> 2-Dehydropantoate + NADPH + H+ (R02472, EC 1.1.1.169). Catalysed by 2-dehydropantoate 2-reductase: Dhaf_0294, Dhaf_1855, Dhaf_3165.
4. New starting compound: L-Aspartate => beta-Alanine. L-Aspartate <=> beta-Alanine + CO2 (R00489, EC 4.1.1.11). Catalysed by aspartate 1-decarboxylase: Dhaf_0156.
5. (R)-Pantoate + beta-Alanine => Pantothenate. ATP + (R)-Pantoate + beta-Alanine <=> AMP + Diphosphate + Pantothenate (R02473, EC 6.3.2.1). Catalysed by pantoate--beta-alanine ligase: Dhaf_0155.

Reaction sequence 2
1. Pantothenate => D-4'-Phosphopantothenate. ATP + Pantothenate <=> ADP + D-4'-Phosphopantothenate (R03018, EC 2.7.1.33). Catalysed by type III pantothenate kinase: Dhaf_0160.
2. D-4'-Phosphopantothenate => (R)-4'-Phosphopantothenoyl-L-cysteine. CTP + D-4'-Phosphopantothenate + L-Cysteine <=> CMP + Diphosphate + (R)-4'-Phosphopantothenoyl-L-cysteine (R04231, EC 6.3.2.5). Catalysed by phosphopantothenoylcysteine decarboxylase / phosphopantothenate---cysteine ligase: Dhaf_3892.
3. (R)-4'-Phosphopantothenoyl-L-cysteine => Pantetheine 4'-phosphate. (R)-4'-Phosphopantothenoyl-L-cysteine <=> Pantetheine 4'-phosphate + CO2 (R03269, EC 4.1.1.36). Catalysed by phosphopantothenoylcysteine decarboxylase / phosphopantothenate---cysteine ligase: Dhaf_3892.
4. Pantetheine 4'-phosphate <=> Dephospho-CoA. ATP + Pantetheine 4'-phosphate <=> Diphosphate + Dephospho-CoA (R03035, EC 2.7.7.3). Catalysed by pantetheine-phosphate adenylyltransferase: Dhaf_2411.
5. Dephospho-CoA => CoA. ATP + Dephospho-CoA <=> ADP + CoA (R00130, EC 2.7.1.24). Catalysed by dephospho-CoA kinase: Dhaf_2472.

Further reactions
- 3-Aminopropanal => beta-Alanine. 3-Aminopropanal + NAD+ + H2O <=> beta-Alanine + NADH + H+ (R00904, EC 1.2.1.3). Catalysed by aldehyde dehydrogenase (NAD+): Dhaf_2181.
- CoA + Apo-[acyl-carrier protein] => Acyl-carrier protein + Adenosine 3',5'-bisphosphate. CoA + Apo-[acyl-carrier protein] <=> Adenosine 3',5'-bisphosphate + Acyl-carrier protein (R01625, EC 2.7.8.7, 2.7.8.-). Catalysed by holo-[acyl-carrier protein] synthase: Dhaf_1340; 4'-phosphopantetheinyl transferase: Dhaf_3968.
- Pyruvate => (S)-2-Acetolactate. (S)-2-Acetolactate + CO2 <=> 2 Pyruvate (R00226, EC 2.2.1.6). Catalysed by acetolactate synthase I/II/III large subunit: Dhaf_1175, Dhaf_2482, Dhaf_3617; acetolactate synthase I/III small subunit: Dhaf_2483, Dhaf_3616.
- (S)-2-Acetolactate => (R)-2,3-Dihydroxy-3-methylbutanoate. (R)-2,3-Dihydroxy-3-methylbutanoate + NADP+ <=> (S)-2-Acetolactate + NADPH + H+ (R04439, EC 1.1.1.86). Catalysed by ketol-acid reductoisomerase: Dhaf_2484.
- (R)-2,3-Dihydroxy-3-methylbutanoate => 3-Methyl-2-oxobutanoic acid. (R)-2,3-Dihydroxy-3-methylbutanoate <=> 3-Methyl-2-oxobutanoic acid + H2O (R04441, EC 4.2.1.9). Catalysed by dihydroxy-acid dehydratase: Dhaf_1970, Dhaf_2481.
- 5,6-Dihydrouracil => 3-Ureidopropionate. 5,6-Dihydrouracil + H2O <=> 3-Ureidopropionate (R02269, EC 3.5.2.2). Catalysed by dihydropyrimidinase: Dhaf_2960.
- 3-Ureidopropionate => beta-Alanine. 3-Ureidopropionate + H2O <=> beta-Alanine + CO2 + Ammonia (R00905, EC 3.5.1.6). Catalysed by beta-ureidopropionase / N-carbamoyl-L-amino-acid hydrolase: Dhaf_1179.
- Pantetheine => Pantetheine 4'-phosphate. ATP + Pantetheine <=> ADP + Pantetheine 4'-phosphate (R02971, EC 2.7.1.33). Catalysed by type III pantothenate kinase: Dhaf_0160.
- N-((R)-Pantothenoyl)-L-cysteine => (R)-4'-Phosphopantothenoyl-L-cysteine. ATP + N-((R)-Pantothenoyl)-L-cysteine <=> ADP + (R)-4'-Phosphopantothenoyl-L-cysteine (R04391, EC 2.7.1.33). Catalysed by type III pantothenate kinase: Dhaf_0160.

This pathway is Pantothenate and CoA biosynthesis - Desulfitobacterium hafniense DCB-2.
KEGG pathway dhd00770
Class: Metabolism > Metabolism of cofactors and vitamins

Modules complete in this genome
- Valine/isoleucine biosynthesis, pyruvate => valine / 2-oxobutanoate => isoleucine (M00019)
- Pantothenate biosynthesis, valine/L-aspartate => pantothenate (M00119)
- Coenzyme A biosynthesis, pantothenate => CoA (M00120)
